MapMan bin: Redox homeostasis > glutathione-based redox regulation > glutathione biosynthesis > glutathione synthetase (GS)
Species: Solanum lycopersicum
Database: MapMan bin assignment (PLAZA 5.0)
Identifier: 10.3.1.2
Parent bin: Redox homeostasis > glutathione-based redox regulation > glutathione biosynthesis

Genes assigned to this bin (1):
- GSH2 (glutathione synthetase)
